Lysine biosynthesis - Clostridium scindens
KEGG pathway csci00300
Organism: Clostridium scindens (Prokaryotes > Bacteria > Clostridia > Lachnoclostridium)
The steps and any description are KEGG's general ones. This genome's genes are matched to them by orthology.
Class: Metabolism > Amino acid metabolism

[Lysine biosynthesis, DAP aminotransferase pathway, aspartate => lysine (module M00527, complete in this genome)]
Step 1: L-Aspartate => 4-Phospho-L-aspartate. ATP + L-Aspartate <=> ADP + 4-Phospho-L-aspartate (R00480, EC 2.7.2.4). Catalysed by aspartate kinase: lysC_1 (HDCHBGLK_00025), yclM (HDCHBGLK_03060), lysC_2 (HDCHBGLK_03727).
Step 2: 4-Phospho-L-aspartate => L-Aspartate 4-semialdehyde. L-Aspartate 4-semialdehyde + Orthophosphate + NADP+ <=> 4-Phospho-L-aspartate + NADPH + H+ (R02291, EC 1.2.1.11). Catalysed by aspartate-semialdehyde dehydrogenase: asd (HDCHBGLK_03225).
Step 3: L-Aspartate 4-semialdehyde => (2S,4S)-4-Hydroxy-2,3,4,5-tetrahydrodipicolinate. L-Aspartate 4-semialdehyde + Pyruvate <=> (2S,4S)-4-Hydroxy-2,3,4,5-tetrahydrodipicolinate + H2O (R10147, EC 4.3.3.7). Catalysed by 4-hydroxy-tetrahydrodipicolinate synthase: dapA (HDCHBGLK_00037).
Step 4: (2S,4S)-4-Hydroxy-2,3,4,5-tetrahydrodipicolinate => 2,3,4,5-Tetrahydrodipicolinate. 2,3,4,5-Tetrahydrodipicolinate + NAD+ + H2O <=> (2S,4S)-4-Hydroxy-2,3,4,5-tetrahydrodipicolinate + NADH + H+ (R04198, EC 1.17.1.8). Catalysed by 4-hydroxy-tetrahydrodipicolinate reductase: dapB_1 (HDCHBGLK_00036), dapB_2 (HDCHBGLK_00342). Alternatively: 2,3,4,5-Tetrahydrodipicolinate + NADP+ + H2O <=> (2S,4S)-4-Hydroxy-2,3,4,5-tetrahydrodipicolinate + NADPH + H+ (R04199, EC 1.17.1.8). Catalysed by 4-hydroxy-tetrahydrodipicolinate reductase: dapB_1, dapB_2.
Step 5: 2,3,4,5-Tetrahydrodipicolinate <=> LL-2,6-Diaminoheptanedioate. LL-2,6-Diaminoheptanedioate + 2-Oxoglutarate <=> 2,3,4,5-Tetrahydrodipicolinate + L-Glutamate + H2O (R07613, EC 2.6.1.83). Catalysed by LL-diaminopimelate aminotransferase: dapL (HDCHBGLK_01658).
Step 6: LL-2,6-Diaminoheptanedioate <=> meso-2,6-Diaminoheptanedioate (R02735, EC 5.1.1.7). Catalysed by diaminopimelate epimerase: dapF_1 (HDCHBGLK_01657), dapF_2 (HDCHBGLK_02191).
Step 7: meso-2,6-Diaminoheptanedioate => L-Lysine. meso-2,6-Diaminoheptanedioate <=> L-Lysine + CO2 (R00451, EC 4.1.1.20). Catalysed by diaminopimelate decarboxylase: lysA (HDCHBGLK_02900).

[Further reactions]
  N-Succinyl-2-L-amino-6-oxoheptanedioate <=> N-Succinyl-LL-2,6-diaminoheptanedioate. N-Succinyl-LL-2,6-diaminoheptanedioate + 2-Oxoglutarate <=> N-Succinyl-2-L-amino-6-oxoheptanedioate + L-Glutamate (R04475, EC 2.6.1.17). Catalysed by acetylornithine/N-succinyldiaminopimelate aminotransferase: argD (HDCHBGLK_02310).
  L-2-Amino-6-oxoheptanedioate <=> meso-2,6-Diaminoheptanedioate. meso-2,6-Diaminoheptanedioate + NADP+ + H2O <=> L-2-Amino-6-oxoheptanedioate + Ammonia + NADPH + H+ (R02755, EC 1.4.1.16). Catalysed by diaminopimelate dehydrogenase: ddh (HDCHBGLK_01253).
  meso-2,6-Diaminoheptanedioate => UDP-N-acetylmuramoyl-L-alanyl-gamma-D-glutamyl-meso-2,6-diaminopimelate. ATP + UDP-N-acetylmuramoyl-L-alanyl-D-glutamate + meso-2,6-Diaminoheptanedioate <=> ADP + Orthophosphate + UDP-N-acetylmuramoyl-L-alanyl-gamma-D-glutamyl-meso-2,6-diaminopimelate (R02788, EC 6.3.2.13). Catalysed by UDP-N-acetylmuramoyl-L-alanyl-D-glutamate--2,6-diaminopimelate ligase: murE_1 (HDCHBGLK_01839).
  UDP-N-acetylmuramoyl-L-alanyl-gamma-D-glutamyl-meso-2,6-diaminopimelate => UDP-N-acetylmuramoyl-L-alanyl-D-glutamyl-6-carboxy-L-lysyl-D-alanyl-D-alanine. ATP + UDP-N-acetylmuramoyl-L-alanyl-gamma-D-glutamyl-meso-2,6-diaminopimelate + D-Alanyl-D-alanine <=> ADP + Orthophosphate + UDP-N-acetylmuramoyl-L-alanyl-D-glutamyl-6-carboxy-L-lysyl-D-alanyl-D-alanine (R04617, EC 6.3.2.10). Catalysed by UDP-N-acetylmuramoyl-tripeptide--D-alanyl-D-alanine ligase: murF (HDCHBGLK_01423).
  L-Homoserine <=> L-Aspartate 4-semialdehyde. L-Homoserine + NAD+ <=> L-Aspartate 4-semialdehyde + NADH + H+ (R01773, EC 1.1.1.3). Catalysed by homoserine dehydrogenase: hom_1 (HDCHBGLK_00027), hom_2 (HDCHBGLK_03404).
  L-Homoserine <=> L-Aspartate 4-semialdehyde. L-Homoserine + NADP+ <=> L-Aspartate 4-semialdehyde + NADPH + H+ (R01775, EC 1.1.1.3). Catalysed by homoserine dehydrogenase: hom_1, hom_2.

[Compounds on the reference map, across all species]
Acetyl-CoA; 2-Oxoglutarate; L-Lysine; L-Aspartate; L-Homoserine; 2-Oxoadipate; L-Aspartate 4-semialdehyde; N6-(L-1,3-Dicarboxypropyl)-L-lysine; LL-2,6-Diaminoheptanedioate; meso-2,6-Diaminoheptanedioate; L-2-Aminoadipate; (R)-2-Hydroxybutane-1,2,4-tricarboxylate; 4-Phospho-L-aspartate; L-2-Amino-6-oxoheptanedioate; 2,3,4,5-Tetrahydrodipicolinate; (Z)-But-1-ene-1,2,4-tricarboxylate; L-2-Aminoadipate 6-semialdehyde; N6-Acetyl-LL-2,6-diaminoheptanedioate; N-Succinyl-LL-2,6-diaminoheptanedioate; N-Succinyl-2-L-amino-6-oxoheptanedioate; UDP-N-acetylmuramoyl-L-alanyl-gamma-D-glutamyl-meso-2,6-diaminopimelate; UDP-N-acetylmuramoyl-L-alanyl-D-glutamyl-6-carboxy-L-lysyl-D-alanyl-D-alanine; alpha-Aminoadipoyl-S-acyl enzyme; N-Acetyl-L-2-amino-6-oxopimelate; L-2-Aminoadipate adenylate; Homoisocitrate; L-Pyrrolysine; LysW-gamma-L-alpha-aminoadipate; LysW-gamma-L-alpha-aminoadipyl 6-phosphate; LysW-gamma-L-alpha-aminoadipate 6-semialdehyde; LysW-gamma-L-lysine; (2S,4S)-4-Hydroxy-2,3,4,5-tetrahydrodipicolinate; (2R,3R)-3-Methylornithine; (2R,3R)-3-Methylornithinyl-N6-lysine; (2R,3R)-3-Methylglutamyl-5-semialdehyde-N6-lysine

[Modules complete in this genome]
  Lysine biosynthesis, DAP dehydrogenase pathway, aspartate => lysine (M00526)
  Lysine biosynthesis, DAP aminotransferase pathway, aspartate => lysine (M00527)

[Related pathways]
  Glycolysis / Gluconeogenesis; Citrate cycle (TCA cycle); Alanine, aspartate and glutamate metabolism; Glycine, serine and threonine metabolism; Lysine degradation; Peptidoglycan biosynthesis; Pyruvate metabolism
